Cell wall organisation > cutin and suberin > export
Tarenaya hassleriana, MapMan bin assignment (PLAZA 5.0)

Identifier: 21.9.4
Parent bin: Cell wall organisation > cutin and suberin
Child terms with annotated genes: Cell wall organisation > cutin and suberin > export > suberin/cutin lipid exporter (DSO) (1); Cell wall organisation > cutin and suberin > export > wax lipid exporter (CER5) (2); Cell wall organisation > cutin and suberin > export > cuticular lipid exporter (PEC1) (1); Cell wall organisation > cutin and suberin > export > cuticular lipid transfer accessory factor (LTPG) (2)

Cell wall organisation > cutin and suberin > export > suberin/cutin lipid exporter (DSO) (1):
THA.LOC104812196

Cell wall organisation > cutin and suberin > export > wax lipid exporter (CER5) (2):
- THA.LOC104816873
- THA.LOC104810245

Cell wall organisation > cutin and suberin > export > cuticular lipid exporter (PEC1) (1):
- THA.LOC104809017

Cell wall organisation > cutin and suberin > export > cuticular lipid transfer accessory factor (LTPG) (2):
- THA.LOC104814196
- THA.LOC104820524
